Organism: Halobacillus alkaliphilus. Proteins placed by automatic annotation (unreviewed entries).

Sub-pathway: XMP from IMP
Step 1 of 1: IMP dehydrogenase (EC 1.1.1.205). Genes: guaB (SAMN05216353_104160, A0A1I2KHV2)
  IMP + NAD(+) + H2O = XMP + NADH + H(+) [RHEA:11708]

Pathway: XMP biosynthesis via de novo pathway (purine metabolism) in Halobacillus alkaliphilus.
